A KEGG organism pathway
Organism: Fusobacterium polymorphum (Prokaryotes > Bacteria > Fusobacteriota > Fusobacterium)
Derived from the reference map by orthology, which does not show that the pathway is active here.

## Reaction sequence 1
1. Acetyl-CoA <=> Acetyl phosphate. Acetyl-CoA + Orthophosphate <=> CoA + Acetyl phosphate (R00230, EC 2.3.1.8). Catalysed by phosphate acetyltransferase: pta (ERS445057_01022); putative phosphotransacetylase: pduL (ERS445057_00529).
2. Acetyl phosphate <=> Acetate. ATP + Acetate <=> ADP + Acetyl phosphate (R00315, EC 2.7.2.1). Catalysed by acetate kinase: ackA (ERS445057_01023).

## Further reactions
  L-Cysteate => Taurine. L-Cysteate <=> Taurine + CO2 (R01682, EC 4.1.1.15). Catalysed by glutamate decarboxylase: gadB (ERS445057_01224).
  L-Glutamate => 2-Oxoglutarate. L-Glutamate + NAD+ + H2O <=> 2-Oxoglutarate + Ammonia + NADH + H+ (R00243, EC 1.4.1.2). Catalysed by glutamate dehydrogenase: ERS445057_01812.
  3-Sulfino-L-alanine => Hypotaurine. 3-Sulfino-L-alanine <=> Hypotaurine + CO2 (R02466, EC 4.1.1.15). Catalysed by glutamate decarboxylase: gadB.

The pathway described above: Taurine and hypotaurine metabolism - Fusobacterium polymorphum
KEGG pathway fpol00430
Class: Metabolism > Metabolism of other amino acids

## Modules complete in this genome
  Phosphate acetyltransferase-acetate kinase pathway, acetyl-CoA => acetate (M00579)
